L-arginine biosynthesis in Gemmatimonas aurantiaca T-27

Class: Amino-acid biosynthesis. Proteins placed by automatic annotation (unreviewed entries).

Sub-pathway: N(2)-acetyl-L-ornithine from L-glutamate
Step 1 of 4: amino-acid N-acetyltransferase (EC 2.3.1.1); glutamate N-acetyltransferase (EC 2.3.1.35). Genes: argJ (GAU_2552, C1A9Z6)
  L-glutamate + acetyl-CoA = N-acetyl-L-glutamate + CoA + H(+) [RHEA:24292]
  N(2)-acetyl-L-ornithine + L-glutamate = N-acetyl-L-glutamate + L-ornithine [RHEA:15349]
Step 2 of 4: acetylglutamate kinase (EC 2.7.2.8). Genes: argB (GAU_0158, C1A4P0)
  N-acetyl-L-glutamate + ATP = N-acetyl-L-glutamyl 5-phosphate + ADP [RHEA:14629]
Step 3 of 4: N-acetyl-gamma-glutamyl-phosphate reductase (EC 1.2.1.38). Genes: argC (GAU_0157, C1A4N9)
  N-acetyl-L-glutamate 5-semialdehyde + phosphate + NADP(+) = N-acetyl-L-glutamyl 5-phosphate + NADPH + H(+) [RHEA:21588]

Sub-pathway: carbamoyl phosphate from bicarbonate
Step 1 of 1: carbamoyl-phosphate synthase (glutamine-hydrolyzing) (EC 6.3.5.5). Genes: carA (GAU_1675, C1A907)
  hydrogencarbonate + L-glutamine + 2 ATP + H2O = carbamoyl phosphate + L-glutamate + 2 ADP + phosphate + 2 H(+) [RHEA:18633]
  L-glutamine + H2O = L-glutamate + NH4(+) [RHEA:15889]

Sub-pathway: L-arginine from L-ornithine and carbamoyl phosphate
Step 3 of 3: argininosuccinate lyase (EC 4.3.2.1). Genes: argH (GAU_0155, C1A4N7)
  2-(N(omega)-L-arginino)succinate = fumarate + L-arginine [RHEA:24020]

Not placed at a step:
Other members. Genes: argR (GAU_0156, C1A4N8)
